L-kynurenine degradation in Flavobacterium sandaracinum

Class: Amino-acid degradation. Proteins placed by automatic annotation (unreviewed entries).

Sub-pathway: L-alanine and anthranilate from L-kynurenine
Step 1 of 1: kynureninase (EC 3.7.1.3). Genes: kynU (E0F91_10305, A0A4R5CX43)
  3-hydroxy-L-kynurenine + H2O = 3-hydroxyanthranilate + L-alanine + H(+) [RHEA:25143]
  L-kynurenine + H2O = anthranilate + L-alanine + H(+) [RHEA:16813]
